suberin monomers biosynthesis

Organism: Zea mays
Source: CornCyc table of 20230103 (computationally predicted pathway/genome database)

Reaction steps:
1. L-phenylalanine <=> trans-cinnamate + ammonium (EC 4.3.1.25, 4.3.1.24; PHENYLALANINE-AMMONIA-LYASE-RXN)
   enzyme: phenylalanine ammonia-lyase, encoded by Zm00001eb000140, Zm00001eb024860, Zm00001eb050970, Zm00001eb077220, Zm00001eb077230, Zm00001eb135760, Zm00001eb144920, Zm00001eb185240, Zm00001eb185250, Zm00001eb185260, Zm00001eb205530, Zm00001eb228950, Zm00001eb247630, Zm00001eb247650, Zm00001eb247660, Zm00001eb327700, Zm00001eb336630, Zm00001eb363980, Zm00001eb363990, Zm00001eb364000
2. H+ + trans-cinnamate + dioxygen + NADPH => H2O + NADP+ + 4-coumarate (EC 1.14.13.11; TRANS-CINNAMATE-4-MONOOXYGENASE-RXN)
   enzyme: cinnamate 4-hydroxylase, encoded by Zm00001eb240910, Zm00001eb285030, Zm00001eb346150, Zm00001eb368900
3. H+ + 4-coumarate + NADPH + dioxygen => trans-caffeate + H2O + NADP+ (EC 1.14.14.96; RXN-1103)
   enzyme: 4-coumarte,NADPH:oxygen oxidoreductase (3-hydroxylating), encoded by Zm00001eb001420, Zm00001eb048540, Zm00001eb094980, Zm00001eb124660, Zm00001eb150550, Zm00001eb291460
4. S-adenosyl-L-methionine + trans-caffeate => H+ + ferulate + S-adenosyl-L-homocysteine (EC 2.1.1.68; RXN-1104)
   enzyme: caffeate O-methyltransferase, encoded by Zm00001eb172420
5. ferulate + ATP + coenzyme A => feruloyl-CoA + AMP + diphosphate (EC 6.2.1.34; 6.2.1.34-RXN)
   no enzyme is linked to this step in the database
6. trans-caffeate + coenzyme A + ATP => (E)-caffeoyl-CoA + AMP + diphosphate (EC 6.2.1.12; RXN-1126)
   no enzyme is linked to this step in the database
   follows step 3
7. S-adenosyl-L-methionine + (E)-caffeoyl-CoA => H+ + feruloyl-CoA + S-adenosyl-L-homocysteine (EC 2.1.1.104; CAFFEOYL-COA-O-METHYLTRANSFERASE-RXN)
   enzyme: caffeoyl-CoA O-methyltransferase, encoded by Zm00001eb101680, Zm00001eb199470, Zm00001eb199490, Zm00001eb263020, Zm00001eb271480, Zm00001eb416160
8. feruloyl-CoA + tyramine => H+ + N-feruloyltyramine + coenzyme A (EC 2.3.1.110; TYRAMINE-N-FERULOYLTRANSFERASE-RXN)
   no enzyme is linked to this step in the database
   follows step 5
9. oleoyl-CoA + H2O => H+ + oleate + coenzyme A (EC 3.1.2.2; RXN-9666)
   no enzyme is linked to this step in the database
10. oleate + dioxygen + a reduced [NADPH-hemoprotein reductase] => 18-hydroxyoleate + an oxidized [NADPH-hemoprotein reductase] + H2O (EC 1.14.14.80; RXN-16400)
   enzyme: oleate 18-hydroxylase, encoded by Zm00001eb005300
   enzyme: long-chain fatty acid omega-monooxygenase, encoded by Zm00001eb406670, Zm00001eb406600, Zm00001eb367160, Zm00001eb366970, Zm00001eb289010, Zm00001eb249960, Zm00001eb196960, Zm00001eb164090, Zm00001eb157600, Zm00001eb147560, Zm00001eb074170, Zm00001eb009080, Zm00001eb003300
11. 18-hydroxyoleate + NADP+ => 18-oxo-oleate + NADPH + H+ (EC 1.1.1; RXN-16416)
   enzyme: 18-hydroxyoleate dehydrogenase, encoded by Zm00001eb021500, Zm00001eb042160, Zm00001eb073500, Zm00001eb250600, Zm00001eb293950, Zm00001eb311010
12. 18-oxo-oleate + NADP+ + H2O => α,ω-9Z-octadecenedioate + NADPH + 2 H+ (EC 1.2.1; RXN-16417)
   no enzyme is linked to this step in the database
13. α,ω-9Z-octadecenedioate + coenzyme A + ATP <=> ω-carboxy-(9Z)-octadec-9-enoyl-CoA + diphosphate + AMP (EC 6.2.1.3; RXN-16418)
   no enzyme is linked to this step in the database
14. docosanoyl-CoA + NADPH + dioxygen + H+ => 22-hydroxy-docosanoyl-CoA + NADP+ + H2O (EC 1.14.13; RXN-12155)
   no enzyme is linked to this step in the database
15. 22-hydroxy-docosanoyl-CoA + NADP+ => 22-oxo-docosanoyl-CoA + NADPH + H+ (EC 1.1.1; RXN-12156)
   no enzyme is linked to this step in the database
16. 22-oxo-docosanoyl-CoA + NADP+ + H2O => 22-carboxy-docosanoyl-CoA + NADPH + 2 H+ (EC 1.2.1; RXN-12157)
   no enzyme is linked to this step in the database
17. 22-carboxy-docosanoyl-CoA + sn-glycerol 3-phosphate <=> coenzyme A + 2-C22:0-DCA-LPA (EC 2.3.1.198; RXN-13734)
   no enzyme is linked to this step in the database
18. palmitoyl-CoA + H2O => H+ + palmitate + coenzyme A (EC 3.1.2.2; PALMITOYL-COA-HYDROLASE-RXN)
   enzyme: palmitoyl-CoA thioesterase, encoded by Zm00001eb102850, Zm00001eb145490, Zm00001eb429310
19. palmitate + dioxygen + a reduced [NADPH-hemoprotein reductase] => 16-hydroxypalmitate + an oxidized [NADPH-hemoprotein reductase] + H2O (EC 1.14.14.80; RXN-16398)
   enzyme: palmitate ω-hydroxylase, encoded by Zm00001eb005300
   enzyme: long-chain fatty acid omega-monooxygenase, encoded by Zm00001eb406670, Zm00001eb406600, Zm00001eb367160, Zm00001eb366970, Zm00001eb289010, Zm00001eb249960, Zm00001eb196960, Zm00001eb164090, Zm00001eb157600, Zm00001eb147560, Zm00001eb074170, Zm00001eb009080, Zm00001eb003300
20. 16-hydroxypalmitate + coenzyme A + ATP => 16-hydroxypalmitoyl-CoA + diphosphate + AMP (EC 6.2.1.3; RXN-16389)
   enzyme: long-chain-fatty-acid--CoA ligase, encoded by Zm00001eb434030, Zm00001eb417150, Zm00001eb407800, Zm00001eb404990, Zm00001eb393760, Zm00001eb376490, Zm00001eb201940, Zm00001eb200870, Zm00001eb196590, Zm00001eb195860, Zm00001eb158030, Zm00001eb156790, Zm00001eb156650, Zm00001eb153400, Zm00001eb152410, Zm00001eb119050, Zm00001eb093590, Zm00001eb083110

Genes (78): Zm00001eb000140, Zm00001eb024860, Zm00001eb050970, Zm00001eb077220, Zm00001eb077230, Zm00001eb135760, Zm00001eb144920, Zm00001eb185240, Zm00001eb185250, Zm00001eb185260, Zm00001eb205530, Zm00001eb228950, Zm00001eb247630, Zm00001eb247650, Zm00001eb247660, Zm00001eb327700, Zm00001eb336630, Zm00001eb363980, Zm00001eb363990, Zm00001eb364000, Zm00001eb240910, Zm00001eb285030, Zm00001eb346150, Zm00001eb368900, Zm00001eb001420, Zm00001eb048540, Zm00001eb094980, Zm00001eb124660, Zm00001eb150550, Zm00001eb291460, Zm00001eb172420, Zm00001eb101680, Zm00001eb199470, Zm00001eb199490, Zm00001eb263020, Zm00001eb271480, Zm00001eb416160, Zm00001eb005300, Zm00001eb406670, Zm00001eb406600, Zm00001eb367160, Zm00001eb366970, Zm00001eb289010, Zm00001eb249960, Zm00001eb196960, Zm00001eb164090, Zm00001eb157600, Zm00001eb147560, Zm00001eb074170, Zm00001eb009080, Zm00001eb003300, Zm00001eb021500, Zm00001eb042160, Zm00001eb073500, Zm00001eb250600, Zm00001eb293950, Zm00001eb311010, Zm00001eb102850, Zm00001eb145490, Zm00001eb429310, Zm00001eb434030, Zm00001eb417150, Zm00001eb407800, Zm00001eb404990, Zm00001eb393760, Zm00001eb376490, Zm00001eb201940, Zm00001eb200870, Zm00001eb196590, Zm00001eb195860, Zm00001eb158030, Zm00001eb156790, Zm00001eb156650, Zm00001eb153400, Zm00001eb152410, Zm00001eb119050, Zm00001eb093590, Zm00001eb083110

Identifier: PWY-1121
Pathway class: Metabolic Clusters; Plant Cell Structures
Linked pathways: docosanoyl-CoA -> very long chain fatty acid biosynthesis II; palmitoyl-CoA -> palmitate biosynthesis II (type II fatty acid synthase); oleoyl-CoA -> oleate biosynthesis I (plants); L-phenylalanine -> L-phenylalanine biosynthesis II
Evidence in the reference record: experimental
References: PMID 19525321

Summary (from the reference record of this pathway):
Suberin is a polymeric plant cell wall constituent mainly found in the epidermal tissues of underground plant parts. Suberin consists of two domains, a polyaromatic and a polyaliphatic domain. The polyaromatics are predominately located within the primary cell wall, and the polyaliphatics are located between the primary cell wall and the plasmalemma. The two domains are supposed to be cross-linked. The exact qualitative and quantitative composition of suberin monomers varies in different species. The major monomers found in the potato tuber polyaliphatics are ω-hydroxyacids (mainly 18-hydroxyoleate) and α,ω-diacids (mainly octadecenedioate). The monomers of the polyaromatics are hydroxycinnamic acids and derivatives. N-feruloyltyramine is a major aromatic monomer found in suberized potato tubers. In addition to the aromatics and aliphatics components, glycerol has been reported a major suberin component in potato. The role of glycerol is proposed to interlink aliphatic monomers, and possibly also to link polyaliphatics to polyaromatics, during suberin polymer assembly. The polymerization step of aromatic monomers has been shown to involve a peroxidase reaction. Note that the biosynthesis of suberin aliphatic monomers shares the same upstream reactions with cutin biosynthesis, and the biosynthesis of aromatics shares the same upstream reactions with lignin biosynthesis. Although both suberin and cutin contain aliphatic monomers, suberin differs from cutin by the chain length of aliphatic monomers, which can range from C16 to C32. The pathway depicted here represents the biosynthesis of the major suberin monomers, namely 18-hydroxyoleate, octadecenedioate, and N-feruloyltyramine, characterized in potato, as well as very long chain aliphatic monomers found in many plants.
